# Spermidine Biosynthesis I (SMP0469149, PW488899)

Organism: Alistipes shahii WAL 8301
Category: Metabolite Pathway / Metabolic
Propagated by homology from SMP0002054

## Description
Spermidine is formed from decarboxy-SAM and putrescine by catalyzing spermidine synthase (also knowns as polyamine aminopropyltransferase). The source of putrescine is transported from outside of cell by putrescine/spermidine ABC transporter. Decarboxy-SAM comes from S-Adenosylmethionine with catalyzation of adenosylmethionine decarboxylase and cofactors: pyruvic acid and magnesium. The other product of the aminopropyltransferase reaction is S-methyl-5'-thioadenosine (MTA), which can be recycled back to L-methionine in many organisms, but not in E. coli. Inhibition of E. coli adenosylmethionine decarboxylase by spermidine appears to be the most significant regulator of polyamine biosynthesis, probably limiting it when the intracellular spermidine concentration becomes excessive. In E. coli most intracellular spermidine is bound to nucleic acids and phospholipids. (EcoCyc)

## Proteins
dTDP-glucose 4,6-dehydratase

## Genes in the diagram
AL1_02360, AL1_03540, AL1_18500, AL1_04460, AL1_08260, AL1_09010

## Compounds and other labels in the diagram
5'-Methylthioadenosine; Adenosine diphosphate; Adenosine triphosphate; Biotin; Carbon dioxide; Decarboxy-SAM; Hydrogen Ion; Magnesium; Peptide; Phosphate; Putrescine; Pyruvic acid; S-Adenosylmethionine; Spermidine; Water